Organism: Capsella rubella
Source: PlantRegMap
Method: promoter motif matches that lie in conserved elements or pass the FunTFBS conservation filter

Targets with a functional binding site (FunTFBS) (15):
Carubv10021841m.g, Carubv10016094m.g, Carubv10004844m.g, Carubv10000276m.g, Carubv10014927m.g, Carubv10017184m.g, Carubv10016605m.g, Carubv10013228m.g, Carubv10001563m.g, Carubv10015108m.g, Carubv10012933m.g, Carubv10005203m.g, Carubv10026856m.g, Carubv10015638m.g, Carubv10027189m.g

Targets with a motif in a conserved element (70):
Carubv10000595m.g Carubv10000659m.g Carubv10000897m.g Carubv10000941m.g Carubv10002566m.g Carubv10002852m.g Carubv10004079m.g Carubv10004275m.g Carubv10004468m.g Carubv10005277m.g Carubv10005602m.g Carubv10005645m.g Carubv10005898m.g Carubv10006658m.g Carubv10007029m.g Carubv10007121m.g Carubv10007856m.g Carubv10008675m.g Carubv10008804m.g Carubv10009506m.g Carubv10009615m.g Carubv10009904m.g Carubv10010027m.g Carubv10011207m.g Carubv10011306m.g
Carubv10011862m.g Carubv10011871m.g Carubv10011881m.g Carubv10011993m.g Carubv10012300m.g Carubv10012613m.g Carubv10013232m.g Carubv10013587m.g Carubv10014092m.g Carubv10014129m.g Carubv10015521m.g Carubv10015670m.g Carubv10015948m.g Carubv10015973m.g Carubv10016253m.g Carubv10016432m.g Carubv10017582m.g Carubv10017765m.g Carubv10018530m.g Carubv10018674m.g Carubv10019154m.g Carubv10019659m.g Carubv10019729m.g Carubv10020319m.g Carubv10020323m.g
Carubv10020723m.g Carubv10021441m.g Carubv10021639m.g Carubv10021859m.g Carubv10022005m.g Carubv10023895m.g Carubv10024743m.g Carubv10025015m.g Carubv10025209m.g Carubv10025824m.g Carubv10025983m.g Carubv10026377m.g Carubv10026483m.g Carubv10026490m.g Carubv10026622m.g Carubv10027017m.g Carubv10028000m.g Carubv10028057m.g Carubv10028380m.g Carubv10028613m.g

Regulon: Carubv10012577m.g targets
